One subsystem of Gut microbiome atlas model msp_0300, a genome-scale metabolic model of unclassified Prevotellaceae (metagenomic species pangenome msp_0300): 10 reactions.
The model file names no subsystems; reactions are grouped by the subsystem or pathway that their identifiers have in BiGG, VMH, KEGG or MetaCyc, so a group may be only a fragment of its pathway.

1. UDP-N-acetylmuramoyl-L-alanyl-D-glutamyl-L-lysine:alanyl-D-alanine, EC 6.3.2.10
   ATP + Ala-Ala + UDP-N-acetylmuramoyl-L-alanyl-D-glutamyl-L-lysine → ADP + Phosphate + H+ + UDP-N-acetylmuramoyl-L-alanyl-D-glutamyl-L-lysyl-D-alanyl-D-alanine  (cytosol)

2. UDP-N-acetylmuramoyl-L-alanyl-D-glutamyl-L-lysine:alanyl-D-alanine, EC 6.3.2.10
   ATP + Ala-Ala + UDP-N-acetylmuramoyl-L-alanyl-gamma-D-glutamyl-L-lysine → ADP + Phosphate + H+ + UDPMurAc(oyl-L-Ala-D-gamma-Glu-L-Lys-D-Ala-D-Ala)  (cytosol)

3. UDPMurAc(oyl-L-Ala-D-gamma-Glu-L-Lys-D-Ala-D-Ala):undecaprenyl-, EC 2.7.8.13
   Undecaprenylphosphate + UDPMurAc(oyl-L-Ala-D-gamma-Glu-L-Lys-D-Ala-D-Ala) ⇌ UMP + MurAc(oyl-L-Ala-D-gamma-Glu-L-Lys-D-Ala-D-Ala)-diphospho- undecaprenol  (cytosol)

4. UDPMurAc(oyl-L-Ala-D-gamma-Glu-L-Lys-D-Ala-D-Ala):undecaprenyl-, EC 2.7.8.13
   Undecaprenylphosphate + UDP-N-acetylmuramoyl-L-alanyl-D-glutamyl-6-carboxy-L-lysyl-D-alanyl- D-alanine ⇌ UMP + Undecaprenyl-diphospho-N-acetylmuramoyl-L-alanyl-D-glutamyl-meso-2-6-diaminopimeloyl-D-alanyl-D-alanine  (cytosol)

5. UDP-N-acetylglucosamine-N-acetylmuramyl-(pentapeptide)pyrophosphoryl-undecaprenol N-acetylglucosamine transferase, EC 2.4.1.227
   UDP-N-acetylglucosamine + Undecaprenyl-diphospho-N-acetylmuramoyl-L-alanyl-D-glutamyl-meso-2-6-diaminopimeloyl-D-alanyl-D-alanine ⇌ UDP + Undecaprenyl-diphospho-N-acetylmuramoyl--N-acetylglucosamine-L-ala-D-glu-meso-2-6-diaminopimeloyl-D-ala-D-ala  (cytosol)

6. UDP-N-acetylglucosamine-N-acetylmuramyl-(pentapeptide)pyrophosphoryl-undecaprenol N-acetylglucosamine transferase, EC 2.4.1.227
   UDP-N-acetylglucosamine + MurAc(oyl-L-Ala-D-gamma-Glu-L-Lys-D-Ala-D-Ala)-diphospho- undecaprenol ⇌ UDP + Undecaprenyl-diphospho-N-acetylmuramoyl-(N-acetylglucosamine)-L-alanyl-gamma-D-glutamyl-L-lysyl-D-alanyl-D-alanine  (cytosol)

7. Undecaprenyl-diphospho-N-acetylmuramoyl-(N-acetylglucosamine)-, EC 6.3.1.2
   ATP + NH3 + Undecaprenyl-diphospho-N-acetylmuramoyl-(N-acetylglucosamine)-L-alanyl-gamma-D-glutamyl-L-lysyl-D-alanyl-D-alanine → ADP + Phosphate + H+ + Undecaprenyl-diphospho-N-acetylmuramoyl-(N-acetylglucosamine)-L-alanyl-D-isoglutaminyl-L-lysyl-D-alanyl-D-alanine  (cytosol)

8. Undecaprenyl-diphosphate phosphohydrolase, EC 3.6.1.27
   H2O + Bactoprenyl diphosphate → Phosphate + H+ + Undecaprenylphosphate  (cytosol)

9. glycyl-tRNA:undecaprenyl-diphospho-N-acetylmuramoyl-(N-acetylglucosamine)-L-alanyl-D-isoglutaminyl-L-lysyl-(glycyl)-D-alanyl-D-alanine glycyltransferase, EC 2.3.2.-
   2 Glycyl-tRNA(Gly) + Und-PP-MurNAc-(GlcNAc)-L-Ala-D-isoglutaminyl-L-Lys-(Gly)-D-Ala-D-Ala ⇌ 2 tRNA(Gly) + Und-PP-MurNAc-(GlcNAc)-L-Ala-D-isoglutaminyl-L-Lys-(Gly)3-D-Ala-D-Ala  (cytosol)

10. glycyl-tRNA:undecaprenyl-diphospho-N-acetylmuramoyl-(N-acetylglucosamine)-L-alanyl-D-isoglutaminyl-L-lysyl-(glycyl)3-D-alanyl-D-alanine glycyltransferase, EC 2.3.2.-
   2 Glycyl-tRNA(Gly) + Und-PP-MurNAc-(GlcNAc)-L-Ala-D-isoglutaminyl-L-Lys-(Gly)3-D-Ala-D-Ala ⇌ Undecaprenyl-diphospho-N-acetylmuramoyl-(N-acetylglucosamine)-L- alanyl-D-isoglutaminyl-L-lysyl-(glycyl)5-D-alanyl-D-alanine + 2 tRNA(Gly)  (cytosol)

Subsystem: Peptidoglycan biosynthesis